A KEGG organism pathway
Organism: Aristaeella hokkaidonensis (Prokaryotes > Bacteria > Clostridia > Aristaeella)
Derived from the reference map by orthology, which does not show that the pathway is active here.
Only part of this genome's gene assignments is listed here.

[Genes]
- rpoD (JYE49_03570): RNA polymerase primary sigma factor [K03086]

This pathway is Flagellar assembly - Aristaeella hokkaidonensis.
KEGG pathway ahc02040
Class: Cellular Processes > Cell motility
